(R)-pantothenate biosynthesis in Exiguobacterium artemiae 255-15

Class: Cofactor biosynthesis. Proteins placed by automatic annotation (unreviewed entries).

Sub-pathway: (R)-pantoate from 3-methyl-2-oxobutanoate
Step 2 of 2: 2-dehydropantoate 2-reductase (EC 1.1.1.169). Genes: Exig_2994 (B1YG56), Exig_1970 (B1YIU6)
  (R)-pantoate + NADP(+) = 2-dehydropantoate + NADPH + H(+) [RHEA:16233]
